Glycerophospholipid metabolism in Alkaliphilus metalliredigens QYMF

Class: Membrane lipid metabolism. Proteins placed by automatic annotation (unreviewed entries).

Member: glycerol-3-phosphate dehydrogenase [NAD(P)(+)] (EC 1.1.1.94); glycerol-3-phosphate dehydrogenase (NAD(+)) (EC 1.1.1.8). Genes: gpsA (Amet_2855, A6TS37)
  sn-glycerol 3-phosphate + NAD(+) = dihydroxyacetone phosphate + NADH + H(+) [RHEA:11092]
  sn-glycerol 3-phosphate + NADP(+) = dihydroxyacetone phosphate + NADPH + H(+) [RHEA:11096]
